Organism: Calamus simplicifolius
Source: MapMan bin assignment (PLAZA 5.0)

Plastidial protease (3):
CALSI_Maker00028141, CALSI_Maker00032175, CALSI_Maker00047729

Plastidial inner envelope protease (2):
CALSI_Maker00030323, CALSI_Maker00010750

Carboxy-terminal processing peptidase (3):
CALSI_Maker00022415, CALSI_Maker00042404, CALSI_Maker00043876

Plastidic signal peptidase (8):
CALSI_Maker00000632, CALSI_Maker00013626, CALSI_Maker00018230, CALSI_Maker00028730, CALSI_Maker00028733, CALSI_Maker00033862, CALSI_Maker00042562, CALSI_Maker00043276

Stromal processing peptidase (1):
CALSI_Maker00036014

MapMan bin: Protein modification > targeting peptide maturation > plastid
Identifier: 18.11.3
Parent bin: Protein modification > targeting peptide maturation
Child terms with annotated genes: Protein modification > targeting peptide maturation > plastid > plastidial protease (EGY) (3); Protein modification > targeting peptide maturation > plastid > plastidial inner envelope protease (AraSP) (2); Protein modification > targeting peptide maturation > plastid > carboxy-terminal processing peptidase (CtpA) (3); Protein modification > targeting peptide maturation > plastid > plastidic signal peptidase (PLSP/TPP) (8); Protein modification > targeting peptide maturation > plastid > stromal processing peptidase (SPP) (1)
